# Arginine and proline metabolism - Candidatus Minimicrobia naudis
KEGG pathway mnd00330
Organism: Candidatus Minimicrobia naudis (Prokaryotes > Bacteria > Bacteria incertae sedis > Minimicrobia)
Derived from the reference map by orthology, which does not show that the pathway is active here.
Only part of this genome's gene assignments is listed here.
Class: Metabolism > Amino acid metabolism

[Reactions]
* S-Adenosyl-L-methionine => S-Adenosylmethioninamine. S-Adenosyl-L-methionine + H+ <=> S-Adenosylmethioninamine + CO2 (R00178, EC 4.1.1.50). Catalysed by S-adenosylmethionine decarboxylase: speD (KOY48_01865).
